UDP-alpha-D-glucuronate biosynthesis in Marinobacter salinexigens

Class: Nucleotide-sugar biosynthesis. Proteins placed by automatic annotation (unreviewed entries).

Sub-pathway: UDP-alpha-D-glucuronate from UDP-alpha-D-glucose
Step 1 of 1: UDP-glucose 6-dehydrogenase (EC 1.1.1.22). Genes: FWJ25_06380 (A0A5B0VKS3)
  UDP-alpha-D-glucose + 2 NAD(+) + H2O = UDP-alpha-D-glucuronate + 2 NADH + 3 H(+) [RHEA:23596]
